Novobiocin biosynthesis - Aquicella siphonis
KEGG pathway asip00401
Organism: Aquicella siphonis (Prokaryotes > Bacteria > other Gammaproteobacteria > Aquicella)
The steps and any description are KEGG's general ones. This genome's genes are matched to them by orthology.
Class: Metabolism > Biosynthesis of other secondary metabolites

Reactions:
L-Tyrosine <=> 3-(4-Hydroxyphenyl)pyruvate. L-Tyrosine + 2-Oxoglutarate <=> 3-(4-Hydroxyphenyl)pyruvate + L-Glutamate (R00734, EC 2.6.1.1, 2.6.1.9). Catalysed by aspartate aminotransferase: AQUSIP_13820; histidinol-phosphate aminotransferase: hisC2 (AQUSIP_25650).
